Biotin biosynthesis in Pseudosulfitobacter pseudonitzschiae SMR1

Genome GCF_002222635.1 (Alphaproteobacteria); 5 of 8 orthologous groups present.

- UbiE, Ubiquinone/menaquinone biosynthesis C-methylase UbiE/MenG (COG2226): SULPSESMR1_RS03540 (WP_089419584.1, 214 aa), SULPSESMR1_RS07345 (WP_089420230.1, 213 aa), SULPSESMR1_RS07860 (WP_089420313.1, 278 aa), SULPSESMR1_RS11960 (WP_089421032.1, 246 aa), SULPSESMR1_RS14980 (WP_089421564.1, 208 aa), SULPSESMR1_RS15985 (WP_089421767.1, 250 aa), SULPSESMR1_RS21585 (WP_089423127.1, 228 aa), SULPSESMR1_RS21600 (WP_089423251.1, 265 aa), SULPSESMR1_RS22460 (WP_089423301.1, 228 aa), SULPSESMR1_RS23210 (WP_089423446.1, 213 aa), SULPSESMR1_RS23630 (WP_089423494.1, 214 aa)
- CypX, Cytochrome P450 (COG2124; EC 1.14.14.46): SULPSESMR1_RS01405 (WP_089419220.1, 402 aa), SULPSESMR1_RS01460 (WP_089419228.1, 395 aa), SULPSESMR1_RS05745 (WP_089419954.1, 388 aa), SULPSESMR1_RS06250 (WP_240311226.1, 403 aa), SULPSESMR1_RS07055 (WP_089420185.1, 429 aa), SULPSESMR1_RS13040 (WP_089421208.1, 458 aa), SULPSESMR1_RS18035 (WP_089422474.1, 780 aa), SULPSESMR1_RS22120 (WP_089423218.1, 407 aa)
  a C2-C8-saturated long-chain fatty acyl-[ACP] + 2 reduced [flavodoxin] + 3 O2 = 6-carboxyhexanoyl-[ACP] + a fatty aldehyde + 2 oxidized [flavodoxin] + 3 H2O + 3 H(+)
- BioF, 7-keto-8-aminopelargonate synthetase (COG0156; EC 2.3.1.47): SULPSESMR1_RS06085 (WP_089422181.1, 411 aa), SULPSESMR1_RS16005 (WP_089421770.1, 394 aa)
  6-carboxyhexanoyl-[ACP] + L-alanine + H(+) = (8S)-8-amino-7-oxononanoate + holo-[ACP] + CO2
- BioA, Adenosylmethionine-8-amino-7-oxononanoate aminotransferase (COG0161; EC 2.6.1.62): SULPSESMR1_RS01395 (WP_089419218.1, 451 aa), SULPSESMR1_RS04160 (WP_089419688.1, 457 aa), SULPSESMR1_RS04425 (WP_198362854.1, 461 aa), SULPSESMR1_RS12395 (WP_089421107.1, 460 aa), SULPSESMR1_RS16160 (WP_089421795.1, 465 aa), SULPSESMR1_RS17200 (WP_089421981.1, 464 aa)
  (8S)-8-amino-7-oxononanoate + S-adenosyl-L-methionine = S-adenosyl-4-methylsulfanyl-2-oxobutanoate + (7R,8S)-7,8-diammoniononanoate
- BirA2, Biotin-protein ligase (COG0340; EC 6.3.4.15): SULPSESMR1_RS09145 (WP_089420534.1, 249 aa), SULPSESMR1_RS18695 (WP_089422582.1, 238 aa)
  biotin + L-lysyl-[protein] + ATP = N(6)-biotinyl-L-lysyl-[protein] + AMP + diphosphate + H(+)
Not found in this genome: BioW (COG1424), BioD (COG0132), BioB (COG0502)
